Stachyose biosynthesis

Organism: Pisum sativum
Source: Plant Reactome R-PSA-1119417; GO: stachyose biosynthetic process (GO:0033532)

Inferred computationally, by protein orthology, from the curated rice pathway; names of forms and residue numbers follow that pathway's proteins.

Parent pathway: Carbohydrate metabolism

Steps in order:

(1) Galactinol--sucrose galactosyltransferase
Inputs: galactinol + Suc
Outputs: myo-inositol + raffinose
Compartment: cytosol
Catalyst: Psat1g055560, galactinol-sucrose galactosyltransferase activity (EC 2.4.1.82)
Where:
  galactinol = alpha-D-galactosyl-(1->3)-1D-myo-inositol
  Suc = sucrose
Leads to: step 2

(2) stachyose synthase
Inputs: galactinol + raffinose
Outputs: myo-inositol + stachyose
Compartment: cytosol
Catalyst: Homologues of stachyose synthetase (LOC_Os07g10840), hydrolase activity, hydrolyzing O-glycosyl compounds (EC 3.2.1)
Where:
  Homologues of stachyose synthetase (LOC_Os07g10840) = any of Psat3g072120, Psat6g083720, Psat4g195160

Participating genes (4): Psat1g055560, Psat3g072120, Psat4g195160, Psat6g083720